# Amino acid metabolism > degradation > branched-chain amino acid > leucine > methylcrotonoyl-CoA carboxylase heterodimer > subunit beta

Organism: Tarenaya hassleriana
Source: MapMan bin assignment (PLAZA 5.0)

Genes assigned to this bin (1):
- THA.LOC104807265

Identifier: 4.2.7.5.1.2
Parent bin: Amino acid metabolism > degradation > branched-chain amino acid > leucine > methylcrotonoyl-CoA carboxylase heterodimer
